Organism: Grosmannia clavigera kw1407. Proteins placed by automatic annotation (unreviewed entries).

Sub-pathway: NAD(+) from deamido-NAD(+) (L-Gln route)
Step 1 of 1: NAD(+) synthase (glutamine-hydrolyzing) (EC 6.3.5.1). Genes: CMQ_6098 (F0XLL8)
  deamido-NAD(+) + L-glutamine + ATP + H2O = L-glutamate + AMP + diphosphate + NAD(+) + H(+) [RHEA:24384]

Sub-pathway: nicotinate D-ribonucleotide from nicotinate
Step 1 of 1: nicotinate phosphoribosyltransferase (EC 6.3.4.21). Genes: CMQ_2003 (F0XMZ7)
  5-phospho-alpha-D-ribose 1-diphosphate + nicotinate + ATP + H2O = nicotinate beta-D-ribonucleotide + ADP + phosphate + diphosphate [RHEA:36163]

Sub-pathway: quinolinate from L-kynurenine
Step 1 of 3: kynurenine 3-monooxygenase (EC 1.14.13.9). Genes: BNA4 (CMQ_4828, F0XUP5)
  L-kynurenine + NADPH + O2 + H(+) = 3-hydroxy-L-kynurenine + NADP(+) + H2O [RHEA:20545]
Step 2 of 3: kynureninase (EC 3.7.1.3). Genes: BNA5 (CMQ_4169, F0XA19)
  L-kynurenine + H2O = anthranilate + L-alanine + H(+) [RHEA:16813]
  3-hydroxy-L-kynurenine + H2O = 3-hydroxyanthranilate + L-alanine + H(+) [RHEA:25143]
Step 3 of 3: 3-hydroxyanthranilate 3,4-dioxygenase (EC 1.13.11.6). Genes: BNA1 (CMQ_3124, F0XHH1)
  3-hydroxyanthranilate + O2 = (2Z,4Z)-2-amino-3-carboxymuconate 6-semialdehyde [RHEA:17953]

Sub-pathway: nicotinate D-ribonucleotide from quinolinate
Step 1 of 1: nicotinate-nucleotide diphosphorylase (carboxylating) (EC 2.4.2.19). Genes: CMQ_2449 (F0XJ73)
  nicotinate beta-D-ribonucleotide + CO2 + diphosphate = quinolinate + 5-phospho-alpha-D-ribose 1-diphosphate + 2 H(+) [RHEA:12733]

Pathway: NAD(+) biosynthesis (cofactor biosynthesis) in Grosmannia clavigera kw1407.
